A KEGG organism pathway
Organism: Drosophila hydei (Eukaryotes > Animals > Insects > Diptera)
Genes are placed on KEGG's reference pathway by orthology. The organism may not use every step.

Interactions and regulation (reference wiring, genes placed by orthology)
fj inhibits ds.
ds binds ft.
ft indirectly inhibits dachs.
dco activates ft by phosphorylation.
lft activates ft.
l(2)gl inhibits aPKC.
Gug binds ft.
app indirectly activates dachs.
fj activates ft.

Genes
lft (111592614): protein limb expression 1 homolog [K16673]
fj (111597652): extracellular serine/threonine protein kinase four-jointed [K16674]
ds (111599039): protein dachsous [K16507]
ft (111598489): cadherin-related tumor suppressor [K16669]
dco (111597837): discs overgrown protein kinase [K08960; EC 2.7.11.1]
Gug (111605192): arginine-glutamic acid dipeptide repeats protein isoform X1 [K05628]
app (111597379): palmitoyltransferase app isoform X1 [K16675; EC 2.3.1.225]
111598035: LIM domain-containing protein 1 [K16676]
dachs (111603966): unconventional myosin-Ia [K16677]
l(2)gl (111596001): protein lethal(2) giant larvae isoform X1 [K06094]
aPKC (111602545): atypical protein kinase [K06069; EC 2.7.11.13]

Name of this pathway: Hippo signaling pathway - fly - Drosophila hydei
KEGG pathway dhe04391
Class: Environmental Information Processing > Signal transduction
